Trehalose biosynthesis in Aurantiacibacter rhizosphaerae

Class: Glycan biosynthesis. Proteins placed by automatic annotation (unreviewed entries).

Member: trehalose-phosphatase (EC 3.1.3.12). Genes: otsB (GRF63_07655, A0A844XDE7)
  alpha,alpha-trehalose 6-phosphate + H2O = alpha,alpha-trehalose + phosphate [RHEA:23420]
